DNA replication - Lactobacillus kefiranofaciens subsp. kefiranofaciens
KEGG pathway lke03030
Organism: Lactobacillus kefiranofaciens subsp. kefiranofaciens (Prokaryotes > Bacteria > Bacilli > Lactobacillus)
Genes are placed on KEGG's reference pathway by orthology. The organism may not use every step.
Class: Genetic Information Processing > Replication and repair

A complex network of interacting proteins and enzymes is required for DNA replication. Generally, DNA replication follows a multistep enzymatic pathway. At the DNA replication fork, a DNA helicase (DnaB or MCM complex) precedes the DNA synthetic machinery and unwinds the duplex parental DNA in cooperation with the SSB or RPA. On the leading strand, replication occurs continuously in a 5 to 3 direction, whereas on the lagging strand, DNA replication occurs discontinuously by synthesis and joining of short Okazaki fragments. In prokaryotes, the leading strand replication apparatus consists of a DNA polymerase (pol III core), a sliding clamp (beta), and a clamp loader (gamma delta complex). The DNA primase (DnaG) is needed to form RNA primers. Normally, during replication of the lagging-strand DNA template, an RNA primer is removed either by an RNase H or by the 5 to 3 exonuclease activity of DNA pol I, and the DNA ligase joins the Okazaki fragments. In eukaryotes, three DNA polymerases (alpha, delta, and epsilon) have been identified. DNA primase forms a permanent complex with DNA polymerase alpha. PCNA and RFC function as a clamp and a clamp loader. FEN 1 and RNase H1 remove the RNA from the Okazaki fragments and DNA ligase I joins the DNA.

## Genes
WANG_0946: DNA polymerase III alpha chain [K02342; EC 2.7.7.7]
WANG_1222: DNA polymerase [K02342; EC 2.7.7.7]
WANG_0713: possible DNA-directed DNA polymerase [K02337; EC 2.7.7.7]
WANG_0437: DNA polymerase III polC-type [K03763; EC 2.7.7.7]
WANG_0074: DNA polymerase III [K02343; EC 2.7.7.7]
WANG_0080: DNA polymerase III, delta subunit [K02341; EC 2.7.7.7]
WANG_0810: possible DNA-directed DNA polymerase III delta subunit [K02340; EC 2.7.7.7]
WANG_1101: DNA polymerase III, beta chain [K02338; EC 2.7.7.7]
WANG_1469: DNA polymerase III, beta chain [K02338; EC 2.7.7.7]
WANG_p1070: DNA polymerase III, beta chain [K02338; EC 2.7.7.7]
WANG_1459: Replicative DNA helicase DnaB [K02314; EC 5.6.2.3]
WANG_p1164: possible DNA primase/helicase [K02314; EC 5.6.2.3]
WANG_0489: DNA primase [K02316; EC 2.7.7.101]
WANG_1463: Single-stranded DNA-binding protein [K03111]
WANG_p1189: Single-stranded DNA-binding protein [K03111]
rnhA (WANG_1677): Ribonuclease [K03469; EC 3.1.26.4]
rnhB (WANG_0689): Ribonuclease HII [K03470; EC 3.1.26.4]
WANG_0240: DNA polymerase I [K02335; EC 2.7.7.7]
WANG_1139: DNA ligase [K01972; EC 6.5.1.2]
